# Vesicle trafficking > post-Golgi trafficking > coat protein recruiting > ARF-GTPase activation > class I ARF-GAP protein

Organism: Helianthus annuus
Source: MapMan bin assignment (PLAZA 5.0)

Genes assigned to this bin (4):
- HanXRQChr06g0175541
- HanXRQChr09g0273901
- HanXRQChr16g0499621
- HanXRQChr17g0540671

Identifier: 22.3.2.3.1
Parent bin: Vesicle trafficking > post-Golgi trafficking > coat protein recruiting > ARF-GTPase activation
